Organism: Eucalyptus grandis
Source: MapMan bin assignment (PLAZA 5.0)

De novo biosynthesis (9):
- LOC104418151 (carbamoyl-phosphate synthase small chain, chloroplastic)
- LOC104419883 (dihydroorotate dehydrogenase (quinone), mitochondrial)
- LOC104424928 (dihydroorotase, mitochondrial)
- LOC104426803 (CTP synthase)
- LOC104445847 (CTP synthase)
- LOC104448691 (CTP synthase)
- LOC104450257 (aspartate carbamoyltransferase, chloroplastic)
- LOC104451025 (carbamoyl-phosphate synthase large chain, chloroplastic)
- LOC104455942 (uridine 5'-monophosphate synthase)

Salvage pathway (5):
- LOC104449095 (uridine kinase-like protein 3)
- LOC104422701 (uridine kinase-like protein 1, chloroplastic)
- LOC104419206 (uridine kinase-like protein 5)
- LOC104435449 (uracil phosphoribosyltransferase)
- LOC104450400 (uridine kinase-like protein 3)

Phosphotransfers (7):
Eucgr.D01166, Eucgr.G00116, Eucgr.G00158, LOC104418141, LOC104419464, LOC104441324, LOC104449558

Catabolism (13):
LOC104425091 LOC104425851 LOC104421456 LOC104453500 LOC104415816 LOC104421484 LOC104436492 LOC104431272 LOC104452647 LOC104452857 Eucgr.G00468 LOC104454078 Eucgr.G00862

MapMan bin: Nucleotide metabolism > pyrimidines
Identifier: 6.2
Parent bin: Nucleotide metabolism
Child terms with annotated genes: Nucleotide metabolism > pyrimidines > de novo biosynthesis (9); Nucleotide metabolism > pyrimidines > salvage pathway (5); Nucleotide metabolism > pyrimidines > phosphotransfers (7); Nucleotide metabolism > pyrimidines > catabolism (13)
